Protein biosynthesis > ribosome biogenesis > large ribosomal subunit (LSU) > LSU processome > pre-60S ribosomal subunit nuclear assembly > assembly factor (NOP16)
Digitaria exilis, MapMan bin assignment (PLAZA 5.0)

Identifier: 17.1.2.2.1.6
Parent bin: Protein biosynthesis > ribosome biogenesis > large ribosomal subunit (LSU) > LSU processome > pre-60S ribosomal subunit nuclear assembly

Genes assigned to this bin (1):
- Dexi3A01G0026090
